Organism: Camellia sinensis
Source: TeaCyc enzyme list, placed on PMN pathways by enzyme name (computationally predicted pathway/genome database)

Steps:
1. sulfite + dioxygen + H2O => hydrogen peroxide + sulfate (EC 1.8.3.1)
   enzyme: sulfite oxidase, encoded by CSS0009384, CSS0028620, CSS0031819, CSS0046571, CSS0048682

Genes (5): CSS0009384, CSS0028620, CSS0031819, CSS0046571, CSS0048682

This is the pathway sulfite oxidation IV

Identifier: PWY-5326
Pathway class: Sulfite Oxidation
Evidence in the reference record: computational

Summary (from the reference record of this pathway):
General background: Sulfite is generated endogenously by the metabolism of sulfur-containing amino acids such as methionine and cysteine. In addition, sulfite is formed from sulfur dioxide, an environmental pollutant, and is provided exogenously, either as a constituent of certain fruits, or as a preservative in dried fruits, vegetables and wine [PMID 8586770] [PMID 16407262]. Sulfite in excess will cause damage to the organism, by breaking disulfide bridges (sulfitolysis), forming metabolic inhibitors such as hydroxysulfonates and interfere with the availability of essential cations required for nutrition. About the pathway: Sulfite oxidation is different in plants and animals. In vertebrates the role of sulfite oxidation lays in the detoxification of sulfite derived from the decomposition of sulfur-containing amino acids. Plants assimilate sulfur by reducing sulfate via sulfite to sulfide to form cysteine. One major point is the different location of sulfite oxidase (SO). The enzyme is found in vertebrates in the mitochondria whereas the plant SO has been localized to the peroxisome [PMID 15653809]. Sulfite oxidation constitutes a converse pathway to sulfate assimilation which has been found in chloroplasts. Therefore, peroxisomal sulfite detoxification solves the problem of having two counteracting pathways in the same cell compartment [PMID 16307306]. In contrast to its animal counterpart SO lacks the heme domain, hence being the only known Mo enzyme that possesses no other redox-active centers [PMID 11598126]. It has been demonstrated that the reaction catalyzed by sulfite oxidase involves the conversion of molecular oxygen into hydrogen peroxide [PMID 16407262]. While sulfite produced during the process of sulfate assimilation is fast converted into sulfide, SO has been discussed to serve as 'safety valve' to detoxify increased levels of sulfite [PMID 16307306] which would be harmful to plants. Under such conditions (high sulfite concentration) the catalase in the peroxisomes is inhibited and excess hydrogen peroxide adds sulfite oxidizing capacities in a non-enzymatically way, hence both enzymatic and non-enzymatic steps are involved in the sulfite oxidation in plants [PMID 16407262].
